A KEGG organism pathway
Organism: Streptomyces nodosus (Prokaryotes > Bacteria > Actinomycetota > Streptomyces)
Projected from a reference pathway through KEGG orthologs, so not all of it need apply to this organism.

Reactions:
L-Selenocysteine => L-Alanine + Hydrogen selenide. L-Selenocysteine + Reduced acceptor <=> Hydrogen selenide + L-Alanine + Acceptor (R03599, EC 4.4.1.16). Catalysed by cysteine desulfurase / selenocysteine lyase: CP978_04890, CP978_09260.
Selenate => Adenylyl selenate. ATP + Selenate <=> Diphosphate + Adenylyl selenate (R04929, EC 2.7.7.4). Catalysed by sulfate adenylyltransferase subunit 1: CP978_26495; sulfate adenylyltransferase subunit 2: cysD (CP978_26500).
Se-Methyl-L-selenocysteine => Methaneselenol. Se-Methyl-L-selenocysteine + H2O <=> Pyruvate + Ammonia + Methaneselenol (R09366, EC 4.4.1.1). Catalysed by cystathionine gamma-lyase: CP978_17230.
L-Selenocysteine => L-Selenocystathionine. O-Phosphorylhomoserine + L-Selenocysteine <=> L-Selenocystathionine + Orthophosphate (R04944, EC 2.5.1.48). Catalysed by cystathionine gamma-synthase: CP978_21325.
Selenohomocysteine => L-Selenomethionine. Selenohomocysteine + 5-Methyltetrahydropteroyltri-L-glutamate <=> L-Selenomethionine + Tetrahydropteroyltri-L-glutamate (R09365, EC 2.1.1.13, 2.1.1.14). Catalysed by 5-methyltetrahydrofolate--homocysteine methyltransferase: metH (CP978_07870); 5-methyltetrahydropteroyltriglutamate--homocysteine methyltransferase: CP978_30475.
L-Selenomethionine => Methaneselenol. L-Selenomethionine + H2O <=> Methaneselenol + Ammonia + 2-Oxobutanoate (R04770, EC 4.4.1.1, 4.4.1.11). Catalysed by cystathionine gamma-lyase: CP978_17230; methionine-gamma-lyase: CP978_06015.
L-Selenomethionine => Selenomethionyl-tRNA(Met). ATP + L-Selenomethionine + tRNA(Met) <=> AMP + Diphosphate + Selenomethionyl-tRNA(Met) (R04773, EC 6.1.1.10). Catalysed by methionyl-tRNA synthetase: CP978_17840.
L-Selenocysteine => L-Selenocystathionine. O-Succinyl-L-homoserine + L-Selenocysteine <=> L-Selenocystathionine + Succinate (R04946, EC 2.5.1.48). Catalysed by cystathionine gamma-synthase: CP978_21325.
Selenite => Hydrogen selenide. Hydrogen selenide + 3 NADP+ + 3 H2O <=> Selenite + 3 NADPH + 5 H+ (R03596, EC 1.8.1.9). Catalysed by thioredoxin reductase (NADPH): trxB (CP978_17370).
Methylselenic acid => Methaneselenol. 2 NADPH + 2 H+ + Methylselenic acid <=> 2 NADP+ + 2 H2O + Methaneselenol (R09372, EC 1.8.1.9). Catalysed by thioredoxin reductase (NADPH): trxB.

Compounds on the reference map, across all species:
Protein; L-Alanine; Hydrogen selenide; Dimethyl selenide; Selenophosphoric acid; L-Selenomethionine; Selenomethionyl-tRNA(Met); Selenite; Adenylyl selenate; L-Selenocysteine; Se-Methyl-L-selenocysteine; Se-Methylselenomethionine; gamma-Glutamyl-Se-methylselenocysteine; Selenate; Selenohomocysteine; L-Selenocystathionine; Methaneselenol; L-Seryl-tRNA(Sec); L-Selenocysteinyl-tRNA(Sec); O-Phosphoseryl-tRNA(Sec); Selenodiglutathione; Glutathioselenol; Trimethylselenonium; 1-Methylseleno-N-acetyl-D-galactosamine; Methylselenic acid; Methylselenopyruvate; Methylselenocysteine Se-oxide

This pathway is Selenocompound metabolism - Streptomyces nodosus.
KEGG pathway snq00450
Class: Metabolism > Metabolism of other amino acids
